Organism: Bacteroides pyogenes. Proteins placed by automatic annotation (unreviewed entries).

Sub-pathway: protein N(6)-(lipoyl)lysine from octanoyl-[acyl-carrier-protein]
Step 1 of 2: lipoyl(octanoyl) transferase (EC 2.3.1.181). Genes: lipB (FNJ60_08915, A0A5D3EAM1)
  octanoyl-[ACP] + L-lysyl-[protein] = N(6)-octanoyl-L-lysyl-[protein] + holo-[ACP] + H(+) [RHEA:17665]
Step 2 of 2: lipoyl synthase (EC 2.8.1.8). Genes: lipA (FNJ60_02755, A0A5D3ERY1)
  [[Fe-S] cluster scaffold protein carrying a second [4Fe-4S](2+) cluster] + N(6)-octanoyl-L-lysyl-[protein] + 2 oxidized [2Fe-2S]-[ferredoxin] + 2 S-adenosyl-L-methionine + 4 H(+) = [[Fe-S] cluster scaffold protein] + N(6)-[(R)-dihydrolipoyl]-L-lysyl-[protein] + 4 Fe(3+) + 2 hydrogen sulfide + 2 5'-deoxyadenosine + 2 L-methionine + 2 reduced [2Fe-2S]-[ferredoxin] [RHEA:16585]

Pathway: protein lipoylation via endogenous pathway (protein modification) in Bacteroides pyogenes.
